# Streptomycin biosynthesis - Pectobacterium polonicum
KEGG pathway ppoo00521
Organism: Pectobacterium polonicum (Prokaryotes > Bacteria > Enterobacteria > Pectobacterium)
The steps and any description are KEGG's general ones. This genome's genes are matched to them by orthology.
Only part of this genome's gene assignments is listed here.
Class: Metabolism > Biosynthesis of other secondary metabolites

## dTDP-L-Rha biosynthesis, Glc-1P => dTDP-L-Rha (module M00793, complete in this genome)
1) D-Glucose 1-phosphate => dTDP-glucose. dTTP + D-Glucose 1-phosphate <=> Diphosphate + dTDP-glucose (R02328, EC 2.7.7.24). Catalysed by glucose-1-phosphate thymidylyltransferase: rfbA (LW347_07205).
2) dTDP-glucose => dTDP-4-oxo-6-deoxy-D-glucose. dTDP-glucose <=> dTDP-4-oxo-6-deoxy-D-glucose + H2O (R06513, EC 4.2.1.46). Catalysed by dTDP-glucose 4,6-dehydratase: rffG (LW347_20475).
3) dTDP-4-oxo-6-deoxy-D-glucose <=> dTDP-4-dehydro-beta-L-rhamnose (R06514, EC 5.1.3.13). Catalysed by dTDP-4-dehydrorhamnose 3,5-epimerase: rfbC (LW347_07200).
4) dTDP-4-dehydro-beta-L-rhamnose => dTDP-L-rhamnose. dTDP-L-rhamnose + NADP+ <=> dTDP-4-dehydro-beta-L-rhamnose + NADPH + H+ (R02777, EC 1.1.1.133). Catalysed by dTDP-4-dehydrorhamnose reductase: rfbD (LW347_07195).

## Further reactions
* D-Glucose 1-phosphate <=> D-Glucose 6-phosphate (R08639, EC 5.4.2.2). Catalysed by phosphoglucomutase: pgm (LW347_06700).
* 1D-myo-Inositol 3-phosphate => myo-Inositol. 1D-myo-Inositol 3-phosphate + H2O <=> myo-Inositol + Orthophosphate (R01187, EC 3.1.3.25). Catalysed by myo-inositol-1(or 4)-monophosphatase: suhB (LW347_15430).
* D-Glucose => D-Glucose 6-phosphate. ATP + D-Glucose <=> ADP + D-Glucose 6-phosphate (R00299, EC 2.7.1.2). Catalysed by glucokinase: glk (LW347_07035).

## Modules complete in this genome
* dTDP-L-Rha biosynthesis, Glc-1P => dTDP-L-Rha (M00793)
